Latilactobacillus sakei FAM18311

Carbohydrate-active enzymes of this genome, by CAZy family (locus or protein name [GenBank protein]).
Taxonomy ID: 1599
Lineage: cellular organisms; Bacteria; Bacillati; Bacillota; Bacilli; Lactobacillales; Lactobacillaceae; Latilactobacillus
Glycoside Hydrolases (GH) in 13 proteins; GlycosylTransferases (GT) in 20 proteins; Carbohydrate Esterases (CE) in 1 proteins; Auxiliary Activitys (AA) in 1 proteins; Carbohydrate-Binding Modules (CBM) in 4 proteins

GH1
  B4V05_07985 [ASN13145.1]
  B4V05_00865 [ASN11884.1]
GH2
  B4V05_08930 [ASN13312.1]
GH13
  B4V05_06045 [ASN12786.1]
  B4V05_09395 [ASN13385.1]
GH25
  B4V05_08020 [ASN13530.1]
GH32
  B4V05_09405 [ASN13387.1]
GH36
  B4V05_09415 [ASN13389.1]
GH73
  B4V05_08115 [ASN13170.1]
  B4V05_02765 [ASN12187.1]
GH73+CBM50+CBM50+CBM50+CBM50+CBM50
  B4V05_07505 [ASN13528.1]
GH170
  B4V05_05240 [ASN12640.1]
GHnc
  B4V05_06570 [ASN12884.1]
GT2
  B4V05_07925 [ASN13134.1]
  B4V05_08215 [ASN13187.1]
  B4V05_07860 [ASN13121.1]
GT4
  B4V05_02390 [ASN12126.1]
  B4V05_08220 [ASN13188.1]
  B4V05_07870 (fragment) [ASN13123.1]
  B4V05_07865 (fragment) [ASN13122.1]
  B4V05_06080 [ASN12793.1]
GT8
  B4V05_07875 [ASN13124.1]
GT8+GT8
  B4V05_00745 [ASN11861.1]
  B4V05_07690 [ASN13087.1]
GT26
  B4V05_08200 [ASN13185.1]
GT28
  B4V05_03745 [ASN12367.1]
GT32
  B4V05_08250 (fragment) [ASN13532.1]
GT51
  B4V05_03130 [ASN12254.1]
  B4V05_04580 [ASN12521.1]
  B4V05_02010 [ASN12081.1]
GT119
  B4V05_05385 [ASN12668.1]
  B4V05_05625 [ASN12710.1]
GTnc
  B4V05_08245 (fragment) [ASN13193.1]
CE9
  B4V05_08285 [ASN13199.1]
AA10
  B4V05_05035 (fragment) [ASN12601.1]
CBM50
  B4V05_05100 [ASN12613.1]
  B4V05_05875 [ASN12756.1]
  B4V05_05830 [ASN12750.1]